# Cytoskeleton organisation > microfilament network > actin polymerisation > SCAR/WAVE ARP2/3-activating complex > component PIROGI

Organism: Carica papaya
Source: MapMan bin assignment (PLAZA 5.0)

Genes assigned to this bin (1):
- Cpa.g.sc51.37

Identifier: 20.2.2.2.1
Parent bin: Cytoskeleton organisation > microfilament network > actin polymerisation > SCAR/WAVE ARP2/3-activating complex
